UDP-alpha-D-glucuronate biosynthesis in Sphingomonas oleivorans

Class: Nucleotide-sugar biosynthesis. Proteins placed by automatic annotation (unreviewed entries).

Sub-pathway: UDP-alpha-D-glucuronate from UDP-alpha-D-glucose
Step 1 of 1: UDP-glucose 6-dehydrogenase (EC 1.1.1.22). Genes: CLG96_12270 (A0A2T5FVX2), CLG96_07365 (A0A2T5G058)
  UDP-alpha-D-glucose + 2 NAD(+) + H2O = UDP-alpha-D-glucuronate + 2 NADH + 3 H(+) [RHEA:23596]
